FAD biosynthesis in Pseudopedobacter saltans DSM 12145

Class: Cofactor biosynthesis. Proteins placed by automatic annotation (unreviewed entries).

Sub-pathway: FAD from FMN
Step 1 of 1: FAD synthase (EC 2.7.7.2); riboflavin kinase (EC 2.7.1.26). Genes: Pedsa_0243 (F0SEG4)
  FMN + ATP + H(+) = FAD + diphosphate [RHEA:17237]
  riboflavin + ATP = FMN + ADP + H(+) [RHEA:14357]
